Organism: Eragrostis curvula
Source: MapMan bin assignment (PLAZA 5.0)

Genes assigned to this bin (2):
- EJB05_54121
- EJB05_39866

MapMan bin: Lipid metabolism > fatty acid biosynthesis > plastidial fatty acid synthase (ptFAS) system > ketoacyl-ACP synthase (ptKAS) activities > ketoacyl-ACP synthase III
Identifier: 5.1.4.2.3
Parent bin: Lipid metabolism > fatty acid biosynthesis > plastidial fatty acid synthase (ptFAS) system > ketoacyl-ACP synthase (ptKAS) activities
